Multi-process regulation > circadian clock system > morning element regulation > activation factor (TCP20)
Durio zibethinus, MapMan bin assignment (PLAZA 5.0)

Identifier: 27.1.5.2
Parent bin: Multi-process regulation > circadian clock system > morning element regulation

Genes assigned to this bin (4):
Duzib147G0245, Duzib052G0017, Duzib264G0804, Duzib187G1441
